7-cyano-7-deazaguanine biosynthesis in Sphingopyxis italica

Class: Purine metabolism. Proteins placed by automatic annotation (unreviewed entries).

Member: 7-carboxy-7-deazaguanine synthase (EC 4.3.99.3). Genes: queE (GGR90_001644, A0A7X5XQJ4)
  6-carboxy-5,6,7,8-tetrahydropterin + H(+) = 7-carboxy-7-carbaguanine + NH4(+) [RHEA:27974]
Member: 7-cyano-7-deazaguanine synthase (EC 6.3.4.20). Genes: queC (GGR90_001643, A0A7X5XQI7)
  7-carboxy-7-carbaguanine + NH4(+) + 2 ATP = 7-cyano-7-carbaguanine + 2 AMP + 2 diphosphate + 2 H(+) [RHEA:27982]
